Molybdopterin biosynthesis in Desulfobacca acetoxidans DSM 11109

Genome GCF_000195295.1 (Thermodesulfobacteriota); 9 of 12 orthologous groups present.

- ModA, ABC-type molybdate transport system, periplasmic component (COG0725): DESAC_RS02870 (WP_013705579.1, 285 aa), DESAC_RS05250 (WP_013706036.1, 257 aa)
- ModB, ABC-type molybdate transport system, permease component (COG4149): DESAC_RS05245 (WP_013706035.1, 222 aa)
- MoaA, GTP 3',8-cyclase MoaA (COG2896; EC 4.1.99.22): DESAC_RS00935 (WP_013705199.1, 330 aa)
  GTP + AH2 + S-adenosyl-L-methionine = (8S)-3',8-cyclo-7,8-dihydroguanosine 5'-triphosphate + 5'-deoxyadenosine + L-methionine + A + H(+)
- MoaC, Molybdenum cofactor biosynthesis enzyme MoaC (COG0315; EC 4.6.1.17): DESAC_RS09105 (WP_013706773.1, 169 aa)
  (8S)-3',8-cyclo-7,8-dihydroguanosine 5'-triphosphate = cyclic pyranopterin phosphate + diphosphate
- MobA, Molybdopterin-guanine dinucleotide biosynthesis protein A (COG0746; EC 2.7.7.77): DESAC_RS05350 (WP_013706056.1, 210 aa)
  Mo-molybdopterin + GTP + H(+) = Mo-molybdopterin guanine dinucleotide + diphosphate
- MobB, Molybdopterin-guanine dinucleotide biosynthesis adapter protein (COG1763): DESAC_RS05345 (WP_083800319.1, 174 aa)
- ThiF, Molybdopterin biosynthesis adenylyltransferase (COG0476; EC 2.7.7.80): DESAC_RS11505 (WP_237671396.1, 254 aa), DESAC_RS15290 (WP_013706803.1, 419 aa)
  [molybdopterin-synthase sulfur-carrier protein]-C-terminal Gly-Gly + ATP + H(+) = [molybdopterin-synthase sulfur-carrier protein]-C-terminal Gly-Gly-AMP + diphosphate
- MoeA, Molybdopterin Mo-transferase (COG0303; EC 2.10.1.1): DESAC_RS05235 (WP_013706033.1, 544 aa), DESAC_RS08105 (WP_013706590.1, 641 aa), DESAC_RS14130 (WP_013707747.1, 410 aa)
  adenylyl-molybdopterin + molybdate = Mo-molybdopterin + AMP + H(+)
- MoaB, Molybdopterin adenylyltransferase MoaB/MogA (COG0521; EC 2.7.7.75): DESAC_RS11915 (WP_013707323.1, 163 aa)
  molybdopterin + ATP + H(+) = adenylyl-molybdopterin + diphosphate
Not found in this genome: ModC (COG4148), MoaE (COG0314), MoaD (COG1977)
